Purine catabolism in Scardovia inopinata F0304
Subsystem of AGORA2 Scardovia inopinata F0304, a genome-scale metabolic model of Scardovia inopinata F0304, version 2.01. It holds 3 reactions and 6 genes.

1. 5aizc decarboxylase (5AIZCDC), EC 4.1.1.21
   5-amino-1-(5-phospho-D-ribosyl)imidazole-4-carboxylate + H+ -> 5-amino-1-(5-phospho-D-ribosyl)imidazole + CO2  (cytosol)
   Genes: (g.2728.peg.620 and g.2728.peg.328) or g.2728.peg.620 or g.2728.peg.328

2. adenosine hydrolase (ADNUC), EC 3.2.2.8
   Adenosine + H2O -> Adenine + D-ribose  (cytosol)
   Genes: g.2728.peg.184 or g.2728.peg.113 or g.2728.peg.998

3. xanthine phosphoribosyltransferase (XPPT), EC 2.4.2.22, 2.4.2.8
   5-Phospho-alpha-D-ribose 1-diphosphate + Xanthine -> Diphosphate + Xanthosine 5-phosphate  (cytosol)
   Genes: 641146.3.694.peg